L-isoleucine biosynthesis in Paenibacillus borealis

Class: Amino-acid biosynthesis. Proteins placed by automatic annotation (unreviewed entries).

Sub-pathway: 2-oxobutanoate from L-threonine
Step 1 of 1: threonine ammonia-lyase (EC 4.3.1.19). Genes: ilvA (PBOR_03530, A0A089L7S1)
  L-threonine = 2-oxobutanoate + NH4(+) [RHEA:22108]

Sub-pathway: 2-oxobutanoate from pyruvate
Step 1 of 3: (R)-citramalate synthase (EC 2.3.3.21). Genes: PBOR_13115 (A0A089MML4)
  pyruvate + acetyl-CoA + H2O = (3R)-citramalate + CoA + H(+) [RHEA:19045]

Sub-pathway: L-isoleucine from 2-oxobutanoate
Step 1 of 4: acetolactate synthase (EC 2.2.1.6). Genes: PBOR_07785 (A0A089LCJ9), PBOR_07790 (A0A089MJY9)
  2 pyruvate + H(+) = (2S)-2-acetolactate + CO2 [RHEA:25249]
Step 2 of 4: ketol-acid reductoisomerase (NADP(+)) (EC 1.1.1.86); ketol-acid reductoisomerase [NAD(P)(+)] (EC 1.1.1.383). Genes: ilvC (PBOR_07795, A0A089L9U1)
  (2R)-2,3-dihydroxy-3-methylbutanoate + NADP(+) = (2S)-2-acetolactate + NADPH + H(+) [RHEA:22068]
  (2R,3R)-2,3-dihydroxy-3-methylpentanoate + NADP(+) = (S)-2-ethyl-2-hydroxy-3-oxobutanoate + NADPH + H(+) [RHEA:13493]
Step 3 of 4: dihydroxy-acid dehydratase (EC 4.2.1.9). Genes: ilvD (PBOR_10085, A0A089L6X3)
  (2R,3R)-2,3-dihydroxy-3-methylpentanoate = (S)-3-methyl-2-oxopentanoate + H2O [RHEA:27694]
  (2R)-2,3-dihydroxy-3-methylbutanoate = 3-methyl-2-oxobutanoate + H2O [RHEA:24809]
Step 4 of 4: branched-chain-amino-acid transaminase (EC 2.6.1.42). Genes: ilvE (PBOR_28450, A0A089LK30)
  L-valine + 2-oxoglutarate = 3-methyl-2-oxobutanoate + L-glutamate [RHEA:24813]
  L-leucine + 2-oxoglutarate = 4-methyl-2-oxopentanoate + L-glutamate [RHEA:18321]
  L-isoleucine + 2-oxoglutarate = (S)-3-methyl-2-oxopentanoate + L-glutamate [RHEA:24801]
